Pathway: Fatty acid biosynthesis - Cygnus atratus (black swan)
KEGG pathway cata00061
Organism: Cygnus atratus (black swan) (Eukaryotes > Animals > Birds > Anseriformes)
Genes are placed on KEGG's reference pathway by orthology. The organism may not use every step.
Class: Metabolism > Lipid metabolism

[Fatty acid biosynthesis, elongation (module M00083, complete in this genome)]
1. Acetyl-[acyl-carrier protein] + Malonyl-[acyl-carrier protein] => Acetoacetyl-[acp]. Acetyl-[acyl-carrier protein] + Malonyl-[acyl-carrier protein] <=> Acetoacetyl-[acp] + CO2 + Acyl-carrier protein (R04355, EC 2.3.1.179, 2.3.1.85). Catalysed by fatty acid synthase, animal type: FASN (118259221); 3-oxoacyl-[acyl-carrier-protein] synthase II: OXSM (118252826).
2. Acetoacetyl-[acp] <=> (3R)-3-Hydroxybutanoyl-[acyl-carrier protein]. (3R)-3-Hydroxybutanoyl-[acyl-carrier protein] + NADP+ <=> Acetoacetyl-[acp] + NADPH + H+ (R04533, EC 2.3.1.85, 1.1.1.-). Catalysed by fatty acid synthase, animal type: FASN; carbonyl reductase 4 / 3-oxoacyl-[acyl-carrier protein] reductase beta subunit: CBR4 (118250179).
3. (3R)-3-Hydroxybutanoyl-[acyl-carrier protein] <=> But-2-enoyl-[acyl-carrier protein]. (3R)-3-Hydroxybutanoyl-[acyl-carrier protein] <=> But-2-enoyl-[acyl-carrier protein] + H2O (R04428, EC 2.3.1.85, 4.2.1.-). Catalysed by fatty acid synthase, animal type: FASN; 3-hydroxyacyl-thioester dehydratase, animal type: HTD2 (118248173).
4. But-2-enoyl-[acyl-carrier protein] <=> Butyryl-[acp]. Butyryl-[acp] + NADP+ <=> But-2-enoyl-[acyl-carrier protein] + NADPH + H+ (R04430, EC 2.3.1.85, 1.3.1.-). Catalysed by fatty acid synthase, animal type: FASN; mitochondrial enoyl-[acyl-carrier protein] reductase / trans-2-enoyl-CoA reductase: MECR (118257281).
5. Butyryl-[acp] + Malonyl-[acyl-carrier protein] => 3-Oxohexanoyl-[acp]. Butyryl-[acp] + Malonyl-[acyl-carrier protein] <=> 3-Oxohexanoyl-[acp] + CO2 + Acyl-carrier protein (R04952, EC 2.3.1.179, 2.3.1.85). Catalysed by fatty acid synthase, animal type: FASN; 3-oxoacyl-[acyl-carrier-protein] synthase II: OXSM.
6. 3-Oxohexanoyl-[acp] <=> (3R)-3-Hydroxyhexanoyl-[acyl-carrier protein]. (3R)-3-Hydroxyhexanoyl-[acyl-carrier protein] + NADP+ <=> 3-Oxohexanoyl-[acp] + NADPH + H+ (R04953, EC 2.3.1.85, 1.1.1.-). Catalysed by fatty acid synthase, animal type: FASN; carbonyl reductase 4 / 3-oxoacyl-[acyl-carrier protein] reductase beta subunit: CBR4.
7. (3R)-3-Hydroxyhexanoyl-[acyl-carrier protein] <=> trans-Hex-2-enoyl-[acp]. (3R)-3-Hydroxyhexanoyl-[acyl-carrier protein] <=> trans-Hex-2-enoyl-[acp] + H2O (R04954, EC 2.3.1.85, 4.2.1.-). Catalysed by fatty acid synthase, animal type: FASN; 3-hydroxyacyl-thioester dehydratase, animal type: HTD2.
8. trans-Hex-2-enoyl-[acp] <=> Hexanoyl-[acp]. Hexanoyl-[acp] + NADP+ <=> trans-Hex-2-enoyl-[acp] + NADPH + H+ (R04956, EC 2.3.1.85, 1.3.1.-). Catalysed by fatty acid synthase, animal type: FASN; mitochondrial enoyl-[acyl-carrier protein] reductase / trans-2-enoyl-CoA reductase: MECR.
9. Hexanoyl-[acp] + Malonyl-[acyl-carrier protein] => 3-Oxooctanoyl-[acp]. Hexanoyl-[acp] + Malonyl-[acyl-carrier protein] <=> 3-Oxooctanoyl-[acp] + CO2 + Acyl-carrier protein (R04957, EC 2.3.1.179, 2.3.1.85). Catalysed by fatty acid synthase, animal type: FASN; 3-oxoacyl-[acyl-carrier-protein] synthase II: OXSM.
10. 3-Oxooctanoyl-[acp] <=> (3R)-3-Hydroxyoctanoyl-[acyl-carrier protein]. (3R)-3-Hydroxyoctanoyl-[acyl-carrier protein] + NADP+ <=> 3-Oxooctanoyl-[acp] + NADPH + H+ (R04536, EC 2.3.1.85, 1.1.1.-). Catalysed by fatty acid synthase, animal type: FASN; carbonyl reductase 4 / 3-oxoacyl-[acyl-carrier protein] reductase beta subunit: CBR4.
11. (3R)-3-Hydroxyoctanoyl-[acyl-carrier protein] <=> trans-Oct-2-enoyl-[acp]. (3R)-3-Hydroxyoctanoyl-[acyl-carrier protein] <=> trans-Oct-2-enoyl-[acp] + H2O (R04537, EC 2.3.1.85, 4.2.1.-). Catalysed by fatty acid synthase, animal type: FASN; 3-hydroxyacyl-thioester dehydratase, animal type: HTD2.
12. trans-Oct-2-enoyl-[acp] <=> Octanoyl-[acp]. Octanoyl-[acp] + NADP+ <=> trans-Oct-2-enoyl-[acp] + NADPH + H+ (R04959, EC 2.3.1.85, 1.3.1.-). Catalysed by fatty acid synthase, animal type: FASN; mitochondrial enoyl-[acyl-carrier protein] reductase / trans-2-enoyl-CoA reductase: MECR.
13. Octanoyl-[acp] + Malonyl-[acyl-carrier protein] => 3-Oxodecanoyl-[acp]. Octanoyl-[acp] + Malonyl-[acyl-carrier protein] <=> 3-Oxodecanoyl-[acp] + CO2 + Acyl-carrier protein (R04960, EC 2.3.1.179, 2.3.1.85). Catalysed by fatty acid synthase, animal type: FASN; 3-oxoacyl-[acyl-carrier-protein] synthase II: OXSM.
14. 3-Oxodecanoyl-[acp] <=> (3R)-3-Hydroxydecanoyl-[acyl-carrier protein]. (3R)-3-Hydroxydecanoyl-[acyl-carrier protein] + NADP+ <=> 3-Oxodecanoyl-[acp] + NADPH (R04534, EC 2.3.1.85, 1.1.1.-). Catalysed by fatty acid synthase, animal type: FASN; carbonyl reductase 4 / 3-oxoacyl-[acyl-carrier protein] reductase beta subunit: CBR4.
15. (3R)-3-Hydroxydecanoyl-[acyl-carrier protein] <=> trans-Dec-2-enoyl-[acp]. (3R)-3-Hydroxydecanoyl-[acyl-carrier protein] <=> trans-Dec-2-enoyl-[acp] + H2O (R04535, EC 2.3.1.85, 4.2.1.-). Catalysed by fatty acid synthase, animal type: FASN; 3-hydroxyacyl-thioester dehydratase, animal type: HTD2.
16. trans-Dec-2-enoyl-[acp] <=> Decanoyl-[acp]. Decanoyl-[acp] + NADP+ <=> trans-Dec-2-enoyl-[acp] + NADPH + H+ (R04962, EC 2.3.1.85, 1.3.1.-). Catalysed by fatty acid synthase, animal type: FASN; mitochondrial enoyl-[acyl-carrier protein] reductase / trans-2-enoyl-CoA reductase: MECR.
17. Decanoyl-[acp] + Malonyl-[acyl-carrier protein] => 3-Oxododecanoyl-[acp]. Decanoyl-[acp] + Malonyl-[acyl-carrier protein] <=> 3-Oxododecanoyl-[acp] + CO2 + Acyl-carrier protein (R04963, EC 2.3.1.179, 2.3.1.85). Catalysed by fatty acid synthase, animal type: FASN; 3-oxoacyl-[acyl-carrier-protein] synthase II: OXSM.
18. 3-Oxododecanoyl-[acp] <=> (3R)-3-Hydroxydodecanoyl-[acyl-carrier protein]. (3R)-3-Hydroxydodecanoyl-[acyl-carrier protein] + NADP+ <=> 3-Oxododecanoyl-[acp] + NADPH + H+ (R04964, EC 2.3.1.85, 1.1.1.-). Catalysed by fatty acid synthase, animal type: FASN; carbonyl reductase 4 / 3-oxoacyl-[acyl-carrier protein] reductase beta subunit: CBR4.
19. (3R)-3-Hydroxydodecanoyl-[acyl-carrier protein] <=> trans-Dodec-2-enoyl-[acp]. (3R)-3-Hydroxydodecanoyl-[acyl-carrier protein] <=> trans-Dodec-2-enoyl-[acp] + H2O (R04965, EC 2.3.1.85, 4.2.1.-). Catalysed by fatty acid synthase, animal type: FASN; 3-hydroxyacyl-thioester dehydratase, animal type: HTD2.
20. trans-Dodec-2-enoyl-[acp] <=> Dodecanoyl-[acyl-carrier protein]. Dodecanoyl-[acyl-carrier protein] + NADP+ <=> trans-Dodec-2-enoyl-[acp] + NADPH + H+ (R04725, EC 2.3.1.85, 1.3.1.-). Catalysed by fatty acid synthase, animal type: FASN; mitochondrial enoyl-[acyl-carrier protein] reductase / trans-2-enoyl-CoA reductase: MECR.
21. Dodecanoyl-[acyl-carrier protein] + Malonyl-[acyl-carrier protein] => 3-Oxotetradecanoyl-[acp]. Dodecanoyl-[acyl-carrier protein] + Malonyl-[acyl-carrier protein] <=> 3-Oxotetradecanoyl-[acp] + CO2 + Acyl-carrier protein (R04726, EC 2.3.1.179, 2.3.1.85). Catalysed by fatty acid synthase, animal type: FASN; 3-oxoacyl-[acyl-carrier-protein] synthase II: OXSM.
22. 3-Oxotetradecanoyl-[acp] <=> (3R)-3-Hydroxytetradecanoyl-[acyl-carrier protein]. (3R)-3-Hydroxytetradecanoyl-[acyl-carrier protein] + NADP+ <=> 3-Oxotetradecanoyl-[acp] + NADPH + H+ (R04566, EC 2.3.1.85, 1.1.1.-). Catalysed by fatty acid synthase, animal type: FASN; carbonyl reductase 4 / 3-oxoacyl-[acyl-carrier protein] reductase beta subunit: CBR4.
23. (3R)-3-Hydroxytetradecanoyl-[acyl-carrier protein] <=> trans-Tetradec-2-enoyl-[acp]. (3R)-3-Hydroxytetradecanoyl-[acyl-carrier protein] <=> trans-Tetradec-2-enoyl-[acp] + H2O (R04568, EC 2.3.1.85, 4.2.1.-). Catalysed by fatty acid synthase, animal type: FASN; 3-hydroxyacyl-thioester dehydratase, animal type: HTD2.
24. trans-Tetradec-2-enoyl-[acp] <=> Tetradecanoyl-[acp]. Tetradecanoyl-[acp] + NADP+ <=> trans-Tetradec-2-enoyl-[acp] + NADPH + H+ (R04967, EC 2.3.1.85, 1.3.1.-). Catalysed by fatty acid synthase, animal type: FASN; mitochondrial enoyl-[acyl-carrier protein] reductase / trans-2-enoyl-CoA reductase: MECR.
25. Tetradecanoyl-[acp] + Malonyl-[acyl-carrier protein] => 3-Oxohexadecanoyl-[acp]. Tetradecanoyl-[acp] + Malonyl-[acyl-carrier protein] <=> 3-Oxohexadecanoyl-[acp] + CO2 + Acyl-carrier protein (R04968, EC 2.3.1.179, 2.3.1.85). Catalysed by fatty acid synthase, animal type: FASN; 3-oxoacyl-[acyl-carrier-protein] synthase II: OXSM.
26. 3-Oxohexadecanoyl-[acp] <=> (3R)-3-Hydroxypalmitoyl-[acyl-carrier protein]. (3R)-3-Hydroxypalmitoyl-[acyl-carrier protein] + NADP+ <=> 3-Oxohexadecanoyl-[acp] + NADPH + H+ (R04543, EC 2.3.1.85, 1.1.1.-). Catalysed by fatty acid synthase, animal type: FASN; carbonyl reductase 4 / 3-oxoacyl-[acyl-carrier protein] reductase beta subunit: CBR4.
27. (3R)-3-Hydroxypalmitoyl-[acyl-carrier protein] <=> trans-Hexadec-2-enoyl-[acp]. (3R)-3-Hydroxypalmitoyl-[acyl-carrier protein] <=> trans-Hexadec-2-enoyl-[acp] + H2O (R04544, EC 2.3.1.85, 4.2.1.-). Catalysed by fatty acid synthase, animal type: FASN; 3-hydroxyacyl-thioester dehydratase, animal type: HTD2.
28. trans-Hexadec-2-enoyl-[acp] <=> Hexadecanoyl-[acp]. Hexadecanoyl-[acp] + NADP+ <=> trans-Hexadec-2-enoyl-[acp] + NADPH + H+ (R04970, EC 2.3.1.85, 1.3.1.-). Catalysed by fatty acid synthase, animal type: FASN; mitochondrial enoyl-[acyl-carrier protein] reductase / trans-2-enoyl-CoA reductase: MECR.

[Fatty acid biosynthesis, initiation (module M00082, complete in this genome)]
1. Acetyl-CoA <=> Malonyl-CoA. ATP + Acetyl-CoA + HCO3- <=> ADP + Orthophosphate + Malonyl-CoA (R00742, EC 6.4.1.2). Catalysed by acetyl-CoA carboxylase / biotin carboxylase 2: ACACB (118257611); acetyl-CoA carboxylase / biotin carboxylase 1: ACACA (118255177).
2. Malonyl-CoA => Malonyl-[acyl-carrier protein]. Malonyl-CoA + Acyl-carrier protein <=> CoA + Malonyl-[acyl-carrier protein] (R01626, EC 2.3.1.39, 2.3.1.85). Catalysed by [acyl-carrier-protein] S-malonyltransferase: MCAT (118245164); fatty acid synthase, animal type: FASN.
3. From the substrate of step 1: Acetyl-CoA => Acetyl-[acyl-carrier protein]. Acetyl-CoA + Acyl-carrier protein <=> CoA + Acetyl-[acyl-carrier protein] (R01624, EC 2.3.1.85). Catalysed by fatty acid synthase, animal type: FASN.
4. Acetyl-[acyl-carrier protein] + Malonyl-[acyl-carrier protein] => Acetoacetyl-[acp]. Reaction R04355 (FASN, OXSM), as in step 1 of module M00083.

[Further reactions]
Hexadecanoic acid => Palmitoyl-CoA. ATP + Hexadecanoic acid + CoA <=> AMP + Palmitoyl-CoA + Diphosphate (R01280, EC 6.2.1.3). Catalysed by long-chain-fatty-acid---CoA ligase: ACSL4 (118245232), ACSL3 (118247069), ACSL5 (118248696), ACSL1 (118253474), ACSL6 (118254948); long-chain-fatty-acid---CoA ligase: ACSBG1 (118251674), ACSBG2 (118260544).
Acyl-[acyl-carrier protein] + Malonyl-[acyl-carrier protein] => 3-Oxoacyl-[acyl-carrier protein]. Acyl-[acyl-carrier protein] + Malonyl-[acyl-carrier protein] <=> 3-Oxoacyl-[acyl-carrier protein] + CO2 + Acyl-carrier protein (R02768, EC 2.3.1.179). Catalysed by 3-oxoacyl-[acyl-carrier-protein] synthase II: OXSM.
3-Oxoacyl-[acyl-carrier protein] <=> (3R)-3-Hydroxyacyl-[acyl-carrier protein]. (3R)-3-Hydroxyacyl-[acyl-carrier protein] + NADP+ <=> 3-Oxoacyl-[acyl-carrier protein] + NADPH + H+ (R02767, EC 1.1.1.-). Catalysed by carbonyl reductase 4 / 3-oxoacyl-[acyl-carrier protein] reductase beta subunit: CBR4.
(3R)-3-Hydroxyacyl-[acyl-carrier protein] <=> trans-2,3-Dehydroacyl-[acyl-carrier protein]. (3R)-3-Hydroxyacyl-[acyl-carrier protein] <=> trans-2,3-Dehydroacyl-[acyl-carrier protein] + H2O (R10208, EC 4.2.1.-). Catalysed by 3-hydroxyacyl-thioester dehydratase, animal type: HTD2.
trans-2,3-Dehydroacyl-[acyl-carrier protein] <=> Acyl-[acyl-carrier protein]. Acyl-[acyl-carrier protein] + NADP+ <=> trans-2,3-Dehydroacyl-[acyl-carrier protein] + NADPH + H+ (R01404, EC 1.3.1.-). Catalysed by fatty acid synthase, animal type: FASN; mitochondrial enoyl-[acyl-carrier protein] reductase / trans-2-enoyl-CoA reductase: MECR.
Hexadecanoyl-[acp] + Malonyl-[acyl-carrier protein] => 3-Oxostearoyl-[acp]. Hexadecanoyl-[acp] + Malonyl-[acyl-carrier protein] <=> 3-Oxostearoyl-[acp] + Acyl-carrier protein + CO2 (R07762, EC 2.3.1.179). Catalysed by 3-oxoacyl-[acyl-carrier-protein] synthase II: OXSM.
Octanoyl-[acp] => Octanoic acid. Octanoyl-[acp] + H2O <=> Acyl-carrier protein + Octanoic acid (R08157, EC 3.1.2.21). Catalysed by medium-chain acyl-[acyl-carrier-protein] hydrolase: OLAH (118247444).
Decanoyl-[acp] => Decanoic acid. Decanoyl-[acp] + H2O <=> Acyl-carrier protein + Decanoic acid (R08158, EC 3.1.2.21). Catalysed by medium-chain acyl-[acyl-carrier-protein] hydrolase: OLAH.
Dodecanoyl-[acyl-carrier protein] => Dodecanoic acid. Dodecanoyl-[acyl-carrier protein] + H2O <=> Acyl-carrier protein + Dodecanoic acid (R04014, EC 3.1.2.21). Catalysed by medium-chain acyl-[acyl-carrier-protein] hydrolase: OLAH.
Tetradecanoyl-[acp] => Tetradecanoic acid. Tetradecanoyl-[acp] + H2O <=> Acyl-carrier protein + Tetradecanoic acid (R08159, EC 3.1.2.14). Catalysed by fatty acid synthase, animal type: FASN.
Hexadecanoyl-[acp] => Hexadecanoic acid. Hexadecanoyl-[acp] + H2O <=> Acyl-carrier protein + Hexadecanoic acid (R01706, EC 2.3.1.85). Catalysed by fatty acid synthase, animal type: FASN.
Malonyl-CoA + Acetyl-CoA => Long-chain fatty acid. Acetyl-CoA + n Malonyl-CoA + 2n NADPH + 2n H+ <=> Long-chain fatty acid + n CO2 + 2n NADP+ + (n+1) CoA + n H2O (R05188, EC 2.3.1.85). Catalysed by fatty acid synthase, animal type: FASN.
Long-chain fatty acid => Long-chain acyl-CoA. ATP + Long-chain fatty acid + CoA <=> AMP + Diphosphate + Long-chain acyl-CoA (R00390, EC 6.2.1.3). Catalysed by long-chain-fatty-acid---CoA ligase: ACSL4, ACSL3, ACSL5, ACSL1, ACSL6; long-chain-fatty-acid---CoA ligase: ACSBG1, ACSBG2.
Malonate => Malonyl-CoA. ATP + Malonate + CoA <=> AMP + Diphosphate + Malonyl-CoA (R12300, EC 6.2.1.76, 6.2.1.-). Catalysed by malonyl-CoA/methylmalonyl-CoA synthetase: ACSF3 (118257886).
Long-chain acyl-[acyl-carrier protein] => Long-chain fatty acid. Long-chain acyl-[acyl-carrier protein] + H2O <=> Acyl-carrier protein + Long-chain fatty acid (R12329, EC 3.1.2.21). Catalysed by medium-chain acyl-[acyl-carrier-protein] hydrolase: OLAH.

[Modules complete in this genome]
beta-Oxidation, acyl-CoA synthesis (M00086)
Fatty acid biosynthesis, initiation (M00082)
Fatty acid biosynthesis, elongation (M00083)
